EMBL GEMs Microlunatus soli DSM 21800: Pyruvate metabolism
Organism: Microlunatus soli DSM 21800
9 reactions and 13 genes.
The model file names no subsystems; reactions are grouped by the subsystem or pathway that their identifiers have in BiGG, VMH, KEGG or MetaCyc, so a group may be only a fragment of its pathway.

1. Acetate kinase (ACKr), EC 2.7.2.15
   Acetate + ATP <-> Acetyl phosphate + ADP  (cytosol)
   Genes: WP_091518966.1

2. Acetyl-CoA synthetase (ACS), EC 6.2.1.1
   Acetate + ATP + CoA -> Acetyl-CoA + AMP + Diphosphate  (cytosol)
   Genes: WP_091524333.1 or WP_091524840.1

3. Alcohol dehydrogenase (ethanol) (ALCD2x), EC 1.1.1.71
   Ethanol + NAD+ <-> Acetaldehyde + H+ + NADH  (cytosol)
   Genes: WP_091518003.1 or WP_091524595.1 or WP_091533154.1 or WP_091533238.1

4. Aldose reductase (acetol) (ALR3)
   Acetol + H+ + NADPH -> (S)-Propane-1,2-diol + NADP+  (cytosol)

5. Lactate racemase (LacR), EC 5.1.2.1
   L-Lactate <-> D-Lactate  (cytosol)
   Genes: WP_091518317.1

6. D-lactate dehydrogenase (LDH_D), EC 1.1.1.28
   D-Lactate + NAD+ <-> H+ + NADH + Pyruvate  (cytosol)
   Genes: WP_091525574.1

7. Pyruvate flavodoxin oxidoreductase (PFOR), EC 1.2.7.-, 1.2.7.1
   CoA + H+ + Pyruvate + Flavodoxin (oxidized) - obsolete -> Acetyl-CoA + CO2 + Flavodoxin (reduced) - obsolete  (cytosol)
   Genes: WP_091525662.1 and WP_091528733.1

8. Pyruvate decarboxylase (PYRDC), EC 4.1.1.1
   H+ + Pyruvate -> Acetaldehyde + CO2  (cytosol)
   Genes: WP_091532106.1

9. D-Lactaldehyde NAD+ oxidoreductase (glutathione-formylating) (LALDO)
   Reduced glutathione + D-Lactaldehyde + NAD+ <-> H+ + (R)-S-Lactoylglutathione + NADH  (cytosol)
   Genes: WP_091523747.1 or WP_091533238.1